Taurine and hypotaurine metabolism - Limosilactobacillus mucosae
KEGG pathway lmu00430
Organism: Limosilactobacillus mucosae (Prokaryotes > Bacteria > Bacilli > Limosilactobacillus)
Derived from the reference map by orthology, which does not show that the pathway is active here.
Class: Metabolism > Metabolism of other amino acids

Phosphate acetyltransferase-acetate kinase pathway, acetyl-CoA => acetate (module M00579, complete in this genome)
1) Acetyl-CoA <=> Acetyl phosphate. Acetyl-CoA + Orthophosphate <=> CoA + Acetyl phosphate (R00230, EC 2.3.1.8). Catalysed by phosphate acetyltransferase: LBLM1_09070.
2) Acetyl phosphate <=> Acetate. ATP + Acetate <=> ADP + Acetyl phosphate (R00315, EC 2.7.2.1). Catalysed by acetate kinase: LBLM1_08180.

Modules complete in this genome
* Phosphate acetyltransferase-acetate kinase pathway, acetyl-CoA => acetate (M00579)
